A KEGG organism pathway
Organism: Erwinia persicina (Prokaryotes > Bacteria > Enterobacteria > Erwinia)
The steps and any description are KEGG's general ones. This genome's genes are matched to them by orthology.

Reaction sequence 1:
(1) Acetyl-[acyl-carrier protein] + Malonyl-[acyl-carrier protein] => Acetoacetyl-[acp]. Acetyl-[acyl-carrier protein] + Malonyl-[acyl-carrier protein] <=> Acetoacetyl-[acp] + CO2 + Acyl-carrier protein (R04355, EC 2.3.1.179, 2.3.1.41). Catalysed by 3-oxoacyl-[acyl-carrier-protein] synthase I: CI789_03040, CI789_12915; 3-oxoacyl-[acyl-carrier-protein] synthase II: fabF (CI789_10320), fabF (CI789_20140).
(2) Acetoacetyl-[acp] <=> (3R)-3-Hydroxybutanoyl-[acyl-carrier protein]. (3R)-3-Hydroxybutanoyl-[acyl-carrier protein] + NADP+ <=> Acetoacetyl-[acp] + NADPH + H+ (R04533, EC 1.1.1.100). Catalysed by 3-oxoacyl-[acyl-carrier protein] reductase: CI789_05500, CI789_05875, fabG (CI789_10330), CI789_12910, CI789_21465, CI789_22805.
(3) (3R)-3-Hydroxybutanoyl-[acyl-carrier protein] <=> But-2-enoyl-[acyl-carrier protein]. (3R)-3-Hydroxybutanoyl-[acyl-carrier protein] <=> But-2-enoyl-[acyl-carrier protein] + H2O (R04428, EC 4.2.1.59). Catalysed by 3-hydroxyacyl-[acyl-carrier protein] dehydratase / trans-2-decenoyl-[acyl-carrier protein] isomerase: CI789_10935; 3-hydroxyacyl-[acyl-carrier-protein] dehydratase: fabZ (CI789_14405).
(4) But-2-enoyl-[acyl-carrier protein] <=> Butyryl-[acp]. Butyryl-[acp] + NAD+ <=> But-2-enoyl-[acyl-carrier protein] + NADH + H+ (R04429, EC 1.3.1.9). Catalysed by enoyl-[acyl-carrier protein] reductase / trans-2-enoyl-CoA reductase (NAD+): CI789_08275.
(5) Butyryl-[acp] + Malonyl-[acyl-carrier protein] => 3-Oxohexanoyl-[acp]. Butyryl-[acp] + Malonyl-[acyl-carrier protein] <=> 3-Oxohexanoyl-[acp] + CO2 + Acyl-carrier protein (R04952, EC 2.3.1.179, 2.3.1.41). Catalysed by 3-oxoacyl-[acyl-carrier-protein] synthase I: CI789_03040, CI789_12915; 3-oxoacyl-[acyl-carrier-protein] synthase II: fabF.
(6) 3-Oxohexanoyl-[acp] <=> (3R)-3-Hydroxyhexanoyl-[acyl-carrier protein]. (3R)-3-Hydroxyhexanoyl-[acyl-carrier protein] + NADP+ <=> 3-Oxohexanoyl-[acp] + NADPH + H+ (R04953, EC 1.1.1.100). Catalysed by 3-oxoacyl-[acyl-carrier protein] reductase: CI789_05500, CI789_05875, fabG, CI789_12910, CI789_21465, CI789_22805.
(7) (3R)-3-Hydroxyhexanoyl-[acyl-carrier protein] <=> trans-Hex-2-enoyl-[acp]. (3R)-3-Hydroxyhexanoyl-[acyl-carrier protein] <=> trans-Hex-2-enoyl-[acp] + H2O (R04954, EC 4.2.1.59). Catalysed by 3-hydroxyacyl-[acyl-carrier protein] dehydratase / trans-2-decenoyl-[acyl-carrier protein] isomerase: CI789_10935; 3-hydroxyacyl-[acyl-carrier-protein] dehydratase: fabZ.
(8) trans-Hex-2-enoyl-[acp] <=> Hexanoyl-[acp]. Hexanoyl-[acp] + NAD+ <=> trans-Hex-2-enoyl-[acp] + NADH + H+ (R04955, EC 1.3.1.9). Catalysed by enoyl-[acyl-carrier protein] reductase / trans-2-enoyl-CoA reductase (NAD+): CI789_08275.
(9) Hexanoyl-[acp] + Malonyl-[acyl-carrier protein] => 3-Oxooctanoyl-[acp]. Hexanoyl-[acp] + Malonyl-[acyl-carrier protein] <=> 3-Oxooctanoyl-[acp] + CO2 + Acyl-carrier protein (R04957, EC 2.3.1.179, 2.3.1.41). Catalysed by 3-oxoacyl-[acyl-carrier-protein] synthase I: CI789_03040, CI789_12915; 3-oxoacyl-[acyl-carrier-protein] synthase II: fabF.
(10) 3-Oxooctanoyl-[acp] <=> (3R)-3-Hydroxyoctanoyl-[acyl-carrier protein]. (3R)-3-Hydroxyoctanoyl-[acyl-carrier protein] + NADP+ <=> 3-Oxooctanoyl-[acp] + NADPH + H+ (R04536, EC 1.1.1.100). Catalysed by 3-oxoacyl-[acyl-carrier protein] reductase: CI789_05500, CI789_05875, fabG, CI789_12910, CI789_21465, CI789_22805.
(11) (3R)-3-Hydroxyoctanoyl-[acyl-carrier protein] <=> trans-Oct-2-enoyl-[acp]. (3R)-3-Hydroxyoctanoyl-[acyl-carrier protein] <=> trans-Oct-2-enoyl-[acp] + H2O (R04537, EC 4.2.1.59). Catalysed by 3-hydroxyacyl-[acyl-carrier protein] dehydratase / trans-2-decenoyl-[acyl-carrier protein] isomerase: CI789_10935; 3-hydroxyacyl-[acyl-carrier-protein] dehydratase: fabZ.
(12) trans-Oct-2-enoyl-[acp] <=> Octanoyl-[acp]. Octanoyl-[acp] + NAD+ <=> trans-Oct-2-enoyl-[acp] + NADH + H+ (R04958, EC 1.3.1.9). Catalysed by enoyl-[acyl-carrier protein] reductase / trans-2-enoyl-CoA reductase (NAD+): CI789_08275.
(13) Octanoyl-[acp] + Malonyl-[acyl-carrier protein] => 3-Oxodecanoyl-[acp]. Octanoyl-[acp] + Malonyl-[acyl-carrier protein] <=> 3-Oxodecanoyl-[acp] + CO2 + Acyl-carrier protein (R04960, EC 2.3.1.179, 2.3.1.41). Catalysed by 3-oxoacyl-[acyl-carrier-protein] synthase I: CI789_03040, CI789_12915; 3-oxoacyl-[acyl-carrier-protein] synthase II: fabF.
(14) 3-Oxodecanoyl-[acp] <=> (3R)-3-Hydroxydecanoyl-[acyl-carrier protein]. (3R)-3-Hydroxydecanoyl-[acyl-carrier protein] + NADP+ <=> 3-Oxodecanoyl-[acp] + NADPH (R04534, EC 1.1.1.100). Catalysed by 3-oxoacyl-[acyl-carrier protein] reductase: CI789_05500, CI789_05875, fabG, CI789_12910, CI789_21465, CI789_22805.
(15) (3R)-3-Hydroxydecanoyl-[acyl-carrier protein] <=> trans-Dec-2-enoyl-[acp]. (3R)-3-Hydroxydecanoyl-[acyl-carrier protein] <=> trans-Dec-2-enoyl-[acp] + H2O (R04535, EC 4.2.1.59). Catalysed by 3-hydroxyacyl-[acyl-carrier protein] dehydratase / trans-2-decenoyl-[acyl-carrier protein] isomerase: CI789_10935; 3-hydroxyacyl-[acyl-carrier-protein] dehydratase: fabZ.
(16) trans-Dec-2-enoyl-[acp] <=> Decanoyl-[acp]. Decanoyl-[acp] + NAD+ <=> trans-Dec-2-enoyl-[acp] + NADH + H+ (R04961, EC 1.3.1.9). Catalysed by enoyl-[acyl-carrier protein] reductase / trans-2-enoyl-CoA reductase (NAD+): CI789_08275.
(17) Decanoyl-[acp] + Malonyl-[acyl-carrier protein] => 3-Oxododecanoyl-[acp]. Decanoyl-[acp] + Malonyl-[acyl-carrier protein] <=> 3-Oxododecanoyl-[acp] + CO2 + Acyl-carrier protein (R04963, EC 2.3.1.179, 2.3.1.41). Catalysed by 3-oxoacyl-[acyl-carrier-protein] synthase I: CI789_03040, CI789_12915; 3-oxoacyl-[acyl-carrier-protein] synthase II: fabF.
(18) 3-Oxododecanoyl-[acp] <=> (3R)-3-Hydroxydodecanoyl-[acyl-carrier protein]. (3R)-3-Hydroxydodecanoyl-[acyl-carrier protein] + NADP+ <=> 3-Oxododecanoyl-[acp] + NADPH + H+ (R04964, EC 1.1.1.100). Catalysed by 3-oxoacyl-[acyl-carrier protein] reductase: CI789_05500, CI789_05875, fabG, CI789_12910, CI789_21465, CI789_22805.
(19) (3R)-3-Hydroxydodecanoyl-[acyl-carrier protein] <=> trans-Dodec-2-enoyl-[acp]. (3R)-3-Hydroxydodecanoyl-[acyl-carrier protein] <=> trans-Dodec-2-enoyl-[acp] + H2O (R04965, EC 4.2.1.59). Catalysed by 3-hydroxyacyl-[acyl-carrier protein] dehydratase / trans-2-decenoyl-[acyl-carrier protein] isomerase: CI789_10935; 3-hydroxyacyl-[acyl-carrier-protein] dehydratase: fabZ.
(20) trans-Dodec-2-enoyl-[acp] <=> Dodecanoyl-[acyl-carrier protein]. Dodecanoyl-[acyl-carrier protein] + NAD+ <=> trans-Dodec-2-enoyl-[acp] + NADH + H+ (R04724, EC 1.3.1.9). Catalysed by enoyl-[acyl-carrier protein] reductase / trans-2-enoyl-CoA reductase (NAD+): CI789_08275.
(21) Dodecanoyl-[acyl-carrier protein] + Malonyl-[acyl-carrier protein] => 3-Oxotetradecanoyl-[acp]. Dodecanoyl-[acyl-carrier protein] + Malonyl-[acyl-carrier protein] <=> 3-Oxotetradecanoyl-[acp] + CO2 + Acyl-carrier protein (R04726, EC 2.3.1.179, 2.3.1.41). Catalysed by 3-oxoacyl-[acyl-carrier-protein] synthase I: CI789_03040, CI789_12915; 3-oxoacyl-[acyl-carrier-protein] synthase II: fabF.
(22) 3-Oxotetradecanoyl-[acp] <=> (3R)-3-Hydroxytetradecanoyl-[acyl-carrier protein]. (3R)-3-Hydroxytetradecanoyl-[acyl-carrier protein] + NADP+ <=> 3-Oxotetradecanoyl-[acp] + NADPH + H+ (R04566, EC 1.1.1.100). Catalysed by 3-oxoacyl-[acyl-carrier protein] reductase: CI789_05500, CI789_05875, fabG, CI789_12910, CI789_21465, CI789_22805.
(23) (3R)-3-Hydroxytetradecanoyl-[acyl-carrier protein] <=> trans-Tetradec-2-enoyl-[acp]. (3R)-3-Hydroxytetradecanoyl-[acyl-carrier protein] <=> trans-Tetradec-2-enoyl-[acp] + H2O (R04568, EC 4.2.1.59). Catalysed by 3-hydroxyacyl-[acyl-carrier protein] dehydratase / trans-2-decenoyl-[acyl-carrier protein] isomerase: CI789_10935; 3-hydroxyacyl-[acyl-carrier-protein] dehydratase: fabZ.
(24) trans-Tetradec-2-enoyl-[acp] <=> Tetradecanoyl-[acp]. Tetradecanoyl-[acp] + NAD+ <=> trans-Tetradec-2-enoyl-[acp] + NADH + H+ (R04966, EC 1.3.1.9). Catalysed by enoyl-[acyl-carrier protein] reductase / trans-2-enoyl-CoA reductase (NAD+): CI789_08275.
(25) Tetradecanoyl-[acp] + Malonyl-[acyl-carrier protein] => 3-Oxohexadecanoyl-[acp]. Tetradecanoyl-[acp] + Malonyl-[acyl-carrier protein] <=> 3-Oxohexadecanoyl-[acp] + CO2 + Acyl-carrier protein (R04968, EC 2.3.1.179, 2.3.1.41). Catalysed by 3-oxoacyl-[acyl-carrier-protein] synthase I: CI789_03040, CI789_12915; 3-oxoacyl-[acyl-carrier-protein] synthase II: fabF.
(26) 3-Oxohexadecanoyl-[acp] <=> (3R)-3-Hydroxypalmitoyl-[acyl-carrier protein]. (3R)-3-Hydroxypalmitoyl-[acyl-carrier protein] + NADP+ <=> 3-Oxohexadecanoyl-[acp] + NADPH + H+ (R04543, EC 1.1.1.100). Catalysed by 3-oxoacyl-[acyl-carrier protein] reductase: CI789_05500, CI789_05875, fabG, CI789_12910, CI789_21465, CI789_22805.
(27) (3R)-3-Hydroxypalmitoyl-[acyl-carrier protein] <=> trans-Hexadec-2-enoyl-[acp]. (3R)-3-Hydroxypalmitoyl-[acyl-carrier protein] <=> trans-Hexadec-2-enoyl-[acp] + H2O (R04544, EC 4.2.1.59). Catalysed by 3-hydroxyacyl-[acyl-carrier protein] dehydratase / trans-2-decenoyl-[acyl-carrier protein] isomerase: CI789_10935; 3-hydroxyacyl-[acyl-carrier-protein] dehydratase: fabZ.
(28) trans-Hexadec-2-enoyl-[acp] <=> Hexadecanoyl-[acp]. Hexadecanoyl-[acp] + NAD+ <=> trans-Hexadec-2-enoyl-[acp] + NADH + H+ (R04969, EC 1.3.1.9). Catalysed by enoyl-[acyl-carrier protein] reductase / trans-2-enoyl-CoA reductase (NAD+): CI789_08275.

Reaction sequence 2 (genes listed for only part of it):
(1) Acetyl-CoA <=> Malonyl-CoA. ATP + Acetyl-CoA + HCO3- <=> ADP + Orthophosphate + Malonyl-CoA (R00742, EC 6.4.1.2). Catalysed by acetyl-CoA carboxylase, biotin carboxylase subunit: accC (CI789_20770); acetyl-CoA carboxylase carboxyl transferase subunit alpha: accA (CI789_14380); acetyl-CoA carboxylase carboxyl transferase subunit beta: accD (CI789_03185); acetyl-CoA carboxylase biotin carboxyl carrier protein: accB (CI789_20775).
(2) Malonyl-CoA => Malonyl-[acyl-carrier protein]. Malonyl-CoA + Acyl-carrier protein <=> CoA + Malonyl-[acyl-carrier protein] (R01626, EC 2.3.1.39). Catalysed by [acyl-carrier-protein] S-malonyltransferase: fabD (CI789_10335).
(3) From the substrate of step 1: Acetyl-CoA => Acetyl-[acyl-carrier protein]. Reaction R01624. No gene is listed for this step.
(4) Acetyl-[acyl-carrier protein] + Malonyl-[acyl-carrier protein] => Acetoacetyl-[acp]. Reaction R04355 (CI789_03040, CI789_12915, fabF), as in step 1 of reaction sequence 1.
* Alternative to steps 3-4: Acetyl-CoA + Malonyl-[acyl-carrier protein] => Acetoacetyl-[acp]. Acetyl-CoA + Malonyl-[acyl-carrier protein] <=> Acetoacetyl-[acp] + CoA + CO2 (R10707, EC 2.3.1.180). Catalysed by 3-oxoacyl-[acyl-carrier-protein] synthase III: CI789_00670, CI789_10340.

Further reactions:
* Hexadecanoic acid => Palmitoyl-CoA. ATP + Hexadecanoic acid + CoA <=> AMP + Palmitoyl-CoA + Diphosphate (R01280, EC 6.2.1.3). Catalysed by long-chain-fatty-acid---CoA ligase: CI789_06945.
* Acyl-[acyl-carrier protein] + Malonyl-[acyl-carrier protein] => 3-Oxoacyl-[acyl-carrier protein]. Acyl-[acyl-carrier protein] + Malonyl-[acyl-carrier protein] <=> 3-Oxoacyl-[acyl-carrier protein] + CO2 + Acyl-carrier protein (R02768, EC 2.3.1.179, 2.3.1.41). Catalysed by 3-oxoacyl-[acyl-carrier-protein] synthase I: CI789_03040, CI789_12915; 3-oxoacyl-[acyl-carrier-protein] synthase II: fabF.
* 3-Oxoacyl-[acyl-carrier protein] <=> (3R)-3-Hydroxyacyl-[acyl-carrier protein]. (3R)-3-Hydroxyacyl-[acyl-carrier protein] + NADP+ <=> 3-Oxoacyl-[acyl-carrier protein] + NADPH + H+ (R02767, EC 1.1.1.100). Catalysed by 3-oxoacyl-[acyl-carrier protein] reductase: CI789_05500, CI789_05875, fabG, CI789_12910, CI789_21465, CI789_22805.
* (3R)-3-Hydroxyacyl-[acyl-carrier protein] <=> trans-2,3-Dehydroacyl-[acyl-carrier protein]. (3R)-3-Hydroxyacyl-[acyl-carrier protein] <=> trans-2,3-Dehydroacyl-[acyl-carrier protein] + H2O (R10208, EC 4.2.1.59). Catalysed by 3-hydroxyacyl-[acyl-carrier protein] dehydratase / trans-2-decenoyl-[acyl-carrier protein] isomerase: CI789_10935; 3-hydroxyacyl-[acyl-carrier-protein] dehydratase: fabZ.
* trans-2,3-Dehydroacyl-[acyl-carrier protein] <=> Acyl-[acyl-carrier protein]. Acyl-[acyl-carrier protein] + NAD+ <=> trans-2,3-Dehydroacyl-[acyl-carrier protein] + NADH + H+ (R01403, EC 1.3.1.9). Catalysed by enoyl-[acyl-carrier protein] reductase / trans-2-enoyl-CoA reductase (NAD+): CI789_08275.
* Hexadecanoyl-[acp] + Malonyl-[acyl-carrier protein] => 3-Oxostearoyl-[acp]. Hexadecanoyl-[acp] + Malonyl-[acyl-carrier protein] <=> 3-Oxostearoyl-[acp] + Acyl-carrier protein + CO2 (R07762, EC 2.3.1.179, 2.3.1.41). Catalysed by 3-oxoacyl-[acyl-carrier-protein] synthase I: CI789_03040, CI789_12915; 3-oxoacyl-[acyl-carrier-protein] synthase II: fabF.
* 3-Oxostearoyl-[acp] <=> (3R)-3-Hydroxyoctadecanoyl-[acyl-carrier protein]. 3-Oxostearoyl-[acp] + NADPH + H+ <=> (3R)-3-Hydroxyoctadecanoyl-[acyl-carrier protein] + NADP+ (R07763, EC 1.1.1.100). Catalysed by 3-oxoacyl-[acyl-carrier protein] reductase: CI789_05500, CI789_05875, fabG, CI789_12910, CI789_21465, CI789_22805.
* (3R)-3-Hydroxyoctadecanoyl-[acyl-carrier protein] <=> (2E)-Octadecenoyl-[acp]. (3R)-3-Hydroxyoctadecanoyl-[acyl-carrier protein] <=> (2E)-Octadecenoyl-[acp] + H2O (R07764, EC 2.3.1.-, 4.2.1.-). Catalysed by 3-hydroxyacyl-[acyl-carrier-protein] dehydratase: fabZ.
* trans-Dec-2-enoyl-[acp] <=> cis-Dec-3-enoyl-[acp] (R07639, EC 5.3.3.14). Catalysed by 3-hydroxyacyl-[acyl-carrier protein] dehydratase / trans-2-decenoyl-[acyl-carrier protein] isomerase: CI789_10935.
* Long-chain fatty acid => Long-chain acyl-CoA. ATP + Long-chain fatty acid + CoA <=> AMP + Diphosphate + Long-chain acyl-CoA (R00390, EC 6.2.1.3). Catalysed by long-chain-fatty-acid---CoA ligase: CI789_06945.

Compounds on the reference map, across all species:
Acetyl-CoA; Malonyl-CoA; Palmitoyl-CoA; Acyl-[acyl-carrier protein]; Acyl-carrier protein; Hexadecanoic acid; Malonate; Long-chain fatty acid; 3-Oxoacyl-[acyl-carrier protein]; trans-2,3-Dehydroacyl-[acyl-carrier protein]; (9Z)-Octadecenoic acid; Oleoyl-[acyl-carrier protein]; Malonyl-[acyl-carrier protein]; (3R)-3-Hydroxyacyl-[acyl-carrier protein]; Octadecanoic acid; Decanoic acid; Dodecanoic acid; Long-chain acyl-CoA; Acetyl-[acyl-carrier protein]; Octadecanoyl-[acyl-carrier protein]; cis-Dec-3-enoyl-[acp]; But-2-enoyl-[acyl-carrier protein]; (3R)-3-Hydroxybutanoyl-[acyl-carrier protein]; (3R)-3-Hydroxydecanoyl-[acyl-carrier protein]; (3R)-3-Hydroxyoctanoyl-[acyl-carrier protein]; (3R)-3-Hydroxypalmitoyl-[acyl-carrier protein]; (3R)-3-Hydroxytetradecanoyl-[acyl-carrier protein]; Dodecanoyl-[acyl-carrier protein]; Acetoacetyl-[acp]; Butyryl-[acp]; 3-Oxohexanoyl-[acp]; (3R)-3-Hydroxyhexanoyl-[acyl-carrier protein]; trans-Hex-2-enoyl-[acp]; Hexanoyl-[acp]; 3-Oxooctanoyl-[acp]; trans-Oct-2-enoyl-[acp]; Octanoyl-[acp]; 3-Oxodecanoyl-[acp]; trans-Dec-2-enoyl-[acp]; Decanoyl-[acp]; 3-Oxododecanoyl-[acp]; (3R)-3-Hydroxydodecanoyl-[acyl-carrier protein]; trans-Dodec-2-enoyl-[acp]; 3-Oxotetradecanoyl-[acp]; trans-Tetradec-2-enoyl-[acp]; Tetradecanoyl-[acp]; 3-Oxohexadecanoyl-[acp]; trans-Hexadec-2-enoyl-[acp]; Hexadecanoyl-[acp]; Octanoic acid; Tetradecanoic acid; (9Z)-Hexadecenoic acid; 3-Oxostearoyl-[acp]; (3R)-3-Hydroxyoctadecanoyl-[acyl-carrier protein]; (2E)-Octadecenoyl-[acp]; Hexadecenoyl-[acyl-carrier protein]; Long-chain acyl-[acyl-carrier protein]; n-7 Unsaturated acyl-[acyl-carrier protein]

This pathway is Fatty acid biosynthesis - Erwinia persicina.
KEGG pathway epe00061
Class: Metabolism > Lipid metabolism

Modules complete in this genome:
* beta-Oxidation, acyl-CoA synthesis (M00086)
* Fatty acid biosynthesis, initiation (M00082)
* Fatty acid biosynthesis, elongation (M00083)

Related pathways:
* Citrate cycle (TCA cycle); Fatty acid degradation; Mycolic acid biosynthesis; beta-Alanine metabolism; Glycerolipid metabolism; Glycerophospholipid metabolism; Pyruvate metabolism; Lipoic acid metabolism
